One subsystem of EMBL GEMs Gracilimonas tropica DSM 19535, a genome-scale metabolic model of Gracilimonas tropica DSM 19535: 31 reactions and 19 genes.
The model file names no subsystems; reactions are grouped by the subsystem or pathway that their identifiers have in BiGG, VMH, KEGG or MetaCyc, so a group may be only a fragment of its pathway.

1. D-alanine-D-alanine dipeptidase, EC 3.4.13.22
   D-Alanyl-D-alanine + H2O -> 2 D-Alanine  (cytosol)
   Genes: WP_020401807.1

2. D alanine D alanine dipeptidase, EC 3.4.13.22
   D-Alanyl-D-alanine + H2O -> 2 D-Alanine  (periplasm)

3. Murein D,D-endopeptidase (murein5px4p) (periplasm)
   H2O + Two disacharide linked murein units, pentapeptide crosslinked tetrapeptide (A2pm->D-ala) (middle of chain) -> Two linked disacharide pentapeptide and tetrapeptide murein units (uncrosslinked, middle of chain)  (periplasm)
   Genes: WP_020402278.1 or WP_083909850.1

4. Murein D,D-endopeptidase (murein4px4px4p) (periplasm)
   H2O + Three disacharide linked murein units (tetrapeptide crosslinked tetrapeptide (A2pm->D-ala) & tetrapeptide corsslinked tetrapeptide (A2pm->D-ala)) (middle of chain) -> Three disacharide linked murein units (tetrapeptide crosslinked tetrapeptide (A2pm->D-ala), one uncrosslinked tetrapaptide) (middle of chain)  (periplasm)
   Genes: WP_020402278.1 or WP_083909850.1

5. Murein lytic transglycosylase (murein4px4p4p) (periplasm)
   Three disacharide linked murein units (tetrapeptide crosslinked tetrapeptide (A2pm->D-ala), one uncrosslinked tetrapaptide) (middle of chain) -> N-Acetyl-D-glucosamine(anhydrous)N-Acetylmuramyl-tetrapeptide + Two disacharide linked murein units, tetrapeptide corsslinked tetrapeptide (A2pm->D-ala) (middle of chain)  (periplasm)
   Genes: WP_020401728.1 or WP_020404270.1 or WP_020404337.1 or WP_020404535.1 or WP_026166746.1

6. N-Acetyl-D-glucosamine(anhydrous)N-Acetylmuramyl-tetrapeptide amidase (periplasm)
   N-Acetyl-D-glucosamine(anhydrous)N-Acetylmuramyl-tetrapeptide + H2O -> L-alanine-D-glutamate-meso-2,6-diaminoheptanedioate-D-alanine + N-Acetyl-D-glucosamine(anhydrous)N-Acetylmuramic acid  (periplasm)
   Genes: WP_020402717.1

7. Tetrapeptide (LalaDgluMdapDala) transport via ABC system (periplasm)
   ATP [cytosol] + H2O [cytosol] + L-alanine-D-glutamate-meso-2,6-diaminoheptanedioate-D-alanine [periplasm] -> L-alanine-D-glutamate-meso-2,6-diaminoheptanedioate-D-alanine [cytosol] + ADP [cytosol] + H+ [cytosol] + Phosphate [cytosol]

8. Tetrapeptide L,D-carboxypeptidase
   L-alanine-D-glutamate-meso-2,6-diaminoheptanedioate-D-alanine + H2O -> L-alanine-D-glutamate-meso-2,6-diaminoheptanedioate + D-Alanine  (cytosol)
   Genes: WP_020402910.1

9. UDP-N-acetylmuramate:L-alanyl-gamma-D-glutamyl-meso-diaminopimelate ligase
   L-alanine-D-glutamate-meso-2,6-diaminoheptanedioate + ATP + UDP-N-acetylmuramate -> ADP + H+ + Phosphate + UDP-N-acetylmuramoyl-L-alanyl-D-gamma-glutamyl-meso-2,6-diaminopimelate  (cytosol)

10. GlcNAc-anhMurNAc transport in via proton symport (periplasm)
   N-Acetyl-D-glucosamine(anhydrous)N-Acetylmuramic acid [periplasm] + H+ [periplasm] -> N-Acetyl-D-glucosamine(anhydrous)N-Acetylmuramic acid [cytosol] + H+ [cytosol]
   Genes: WP_020402504.1

11. N-Acetyl-D-glucosamine(anhydrous)N-Acetylmuramyl beta -1,4-N-acetylglucosaminidase
   N-Acetyl-D-glucosamine(anhydrous)N-Acetylmuramic acid + H2O -> N-Acetyl-D-glucosamine + 1,6-anhydrous-N-Acetylmuramate  (cytosol)
   Genes: WP_051069714.1

12. N-acetylglucosamine kinase, EC 2.7.1.59
   N-Acetyl-D-glucosamine + ATP -> N-Acetyl-D-glucosamine 6-phosphate + ADP + H+  (cytosol)

13. 1,6-anhydrous-N-Acetylmuramate kinase
   1,6-anhydrous-N-Acetylmuramate + ATP + H2O -> N-acetylmuramate 6-phosphate + ADP + H+  (cytosol)
   Genes: WP_020401869.1

14. GlcNAc-anhMurNAc tetrapeptide transport in via proton symport (periplasm)
   N-Acetyl-D-glucosamine(anhydrous)N-Acetylmuramyl-tetrapeptide [periplasm] + H+ [periplasm] -> N-Acetyl-D-glucosamine(anhydrous)N-Acetylmuramyl-tetrapeptide [cytosol] + H+ [cytosol]
   Genes: WP_020402504.1

15. N-Acetyl-D-glucosamine(anhydrous)N-Acetylmuramyl-tetrapeptide amidase
   N-Acetyl-D-glucosamine(anhydrous)N-Acetylmuramyl-tetrapeptide + H2O -> L-alanine-D-glutamate-meso-2,6-diaminoheptanedioate-D-alanine + N-Acetyl-D-glucosamine(anhydrous)N-Acetylmuramic acid  (cytosol)
   Genes: WP_020402717.1

16. N-Acetyl-D-glucosamine(anhydrous)N-Acetylmuramyl-tetrapeptide L,D-carboxypeptidase
   N-Acetyl-D-glucosamine(anhydrous)N-Acetylmuramyl-tetrapeptide + H2O -> D-Alanine + N-Acetyl-D-glucosamine(anhydrous)N-Acetylmuramyl-tripeptide  (cytosol)
   Genes: WP_020402910.1

17. N-Acetyl-D-glucosamine(anhydrous)N-Acetylmuramyl-tripeptide amidase
   N-Acetyl-D-glucosamine(anhydrous)N-Acetylmuramyl-tripeptide + H2O -> L-alanine-D-glutamate-meso-2,6-diaminoheptanedioate + N-Acetyl-D-glucosamine(anhydrous)N-Acetylmuramic acid  (cytosol)
   Genes: WP_020402717.1

18. N-Acetyl-D-glucosamine(anhydrous)N-Acetylmuramyl-tripeptide beta -1,4-N-acetylglucosaminidase
   N-Acetyl-D-glucosamine(anhydrous)N-Acetylmuramyl-tripeptide + H2O -> N-Acetyl-D-glucosamine + 1,6-anhydrous-N-Acetylmuramyl-tripeptide  (cytosol)
   Genes: WP_051069714.1

19. Anhydrous-N-Acetylmuramyl-tripeptide amidase
   1,6-anhydrous-N-Acetylmuramyl-tripeptide + H2O -> L-alanine-D-glutamate-meso-2,6-diaminoheptanedioate + 1,6-anhydrous-N-Acetylmuramate  (cytosol)
   Genes: WP_020402717.1

20. N-Acetyl-D-glucosamine(anhydrous)N-Acetylmuramyl-tetrapeptide beta -1,4-N-acetylglucosaminidase
   N-Acetyl-D-glucosamine(anhydrous)N-Acetylmuramyl-tetrapeptide + H2O -> N-Acetyl-D-glucosamine + 1,6-anhydrous-N-Acetylmuramyl-tetrapeptide  (cytosol)
   Genes: WP_051069714.1

21. Anhydrous-N-Acetylmuramyl-tetrapeptide amidase
   1,6-anhydrous-N-Acetylmuramyl-tetrapeptide + H2O -> L-alanine-D-glutamate-meso-2,6-diaminoheptanedioate-D-alanine + 1,6-anhydrous-N-Acetylmuramate  (cytosol)
   Genes: WP_020402717.1

22. Anhydrous-N-Acetylmuramyl-tetrapeptide L,D-carboxypeptidase
   1,6-anhydrous-N-Acetylmuramyl-tetrapeptide + H2O -> D-Alanine + 1,6-anhydrous-N-Acetylmuramyl-tripeptide  (cytosol)
   Genes: WP_020402910.1

23. Murein D,D-endopeptidase (murein4px4p) (periplasm)
   H2O + Two disacharide linked murein units, tetrapeptide corsslinked tetrapeptide (A2pm->D-ala) (middle of chain) -> Two linked disacharide tetrapeptide murein units (uncrosslinked, middle of chain)  (periplasm)
   Genes: WP_020402278.1 or WP_083909850.1

24. Murein lytic transglycosylase (murein4p4p) (periplasm)
   Two linked disacharide tetrapeptide murein units (uncrosslinked, middle of chain) -> 2 N-Acetyl-D-glucosamine(anhydrous)N-Acetylmuramyl-tetrapeptide  (periplasm)
   Genes: WP_020401728.1 or WP_020404270.1 or WP_020404337.1 or WP_020404535.1 or WP_026166746.1

25. Murein L,D-endopeptidase (murein3px3p) (periplasm)
   H2O + Two disacharide linked murein units, tripeptide crosslinked tripeptide (A2pm->A2pm) (middle of chain) -> Two linked disacharide tripeptide murein units (uncrosslinked, middle of chain)  (periplasm)
   Genes: WP_020402097.1 or WP_020402153.1 or WP_020402351.1 or WP_020402986.1 or WP_020403449.1 or WP_020404662.1

26. Murein lytic transglycosylase (murein3p3p) (periplasm)
   Two linked disacharide tripeptide murein units (uncrosslinked, middle of chain) -> 2 N-Acetyl-D-glucosamine(anhydrous)N-Acetylmuramyl-tripeptide  (periplasm)
   Genes: WP_020401728.1 or WP_020404270.1 or WP_020404337.1 or WP_020404535.1 or WP_026166746.1

27. N-Acetyl-D-glucosamine(anhydrous)N-Acetylmuramyl-tripeptide amidase (periplasm)
   N-Acetyl-D-glucosamine(anhydrous)N-Acetylmuramyl-tripeptide + H2O -> L-alanine-D-glutamate-meso-2,6-diaminoheptanedioate + N-Acetyl-D-glucosamine(anhydrous)N-Acetylmuramic acid  (periplasm)
   Genes: WP_020402717.1

28. Tripeptide (LalaDgluMdap) transport via ABC system (periplasm)
   ATP [cytosol] + H2O [cytosol] + L-alanine-D-glutamate-meso-2,6-diaminoheptanedioate [periplasm] -> L-alanine-D-glutamate-meso-2,6-diaminoheptanedioate [cytosol] + ADP [cytosol] + H+ [cytosol] + Phosphate [cytosol]

29. GlcNAc-anhMurNAc tripeptide transport in via proton symport (periplasm)
   N-Acetyl-D-glucosamine(anhydrous)N-Acetylmuramyl-tripeptide [periplasm] + H+ [periplasm] -> N-Acetyl-D-glucosamine(anhydrous)N-Acetylmuramyl-tripeptide [cytosol] + H+ [cytosol]
   Genes: WP_020402504.1

30. Murein L,D-endopeptidase (murein5px3p) (periplasm)
   H2O + Two disacharide linked murein units, pentapeptide corsslinked tripeptide (A2pm->A2pm) (middle of chain) -> Two linked disacharide pentapeptide and tripeptide murein units (uncrosslinked, middle of chain)  (periplasm)
   Genes: WP_020402097.1 or WP_020402153.1 or WP_020402351.1 or WP_020402986.1 or WP_020403449.1 or WP_020404662.1

31. Murein lytic transglycosylase (murein4p3p) (periplasm)
   Two linked disacharide tetrapeptide and tripeptide murein units (uncrosslinked, middle of chain) -> N-Acetyl-D-glucosamine(anhydrous)N-Acetylmuramyl-tripeptide + N-Acetyl-D-glucosamine(anhydrous)N-Acetylmuramyl-tetrapeptide  (periplasm)
   Genes: WP_020401728.1 or WP_020404270.1 or WP_020404337.1 or WP_020404535.1 or WP_026166746.1

Genes: WP_020402910.1, WP_020402717.1, WP_051069714.1, WP_020402504.1, WP_020401807.1, WP_020401869.1, WP_020402278.1, WP_083909850.1, WP_020402097.1, WP_020402153.1, WP_020402351.1, WP_020402986.1, WP_020403449.1, WP_020404662.1, WP_020401728.1, WP_020404270.1, WP_020404337.1, WP_020404535.1, WP_026166746.1

Subsystem: Murein Recycling